Glutathione metabolism in unclassified Lachnoclostridium (metagenomic species pangenome msp_0056)
Subsystem of Gut microbiome atlas model msp_0056, a genome-scale metabolic model of unclassified Lachnoclostridium (metagenomic species pangenome msp_0056). It holds 6 reactions.
The model file names no subsystems; reactions are grouped by the subsystem or pathway that their identifiers have in BiGG, VMH, KEGG or MetaCyc, so a group may be only a fragment of its pathway.

reaction | equation | compartment | EC | gene rule | PMID
rxn00086: glutathione:NADP+ oxidoreductase | NADPH + H+ + Oxidized glutathione -> NADP + 2 GSH | cytosol | 1.6.4.2, 1.8.1.7 | - | -
rxn00350: glutathione hydralase (periplasmic) | H2O + GSH <-> L-Glutamate + Cys-Gly | cytosol | 2.3.2.2, 3.4.11.4 | - | -
rxn00650: membrane alanyl aminopeptidase | H2O + Cys-Gly <-> Glycine + L-Cysteine | cytosol | 3.4.11.2, 3.4.11.1, 3.4.11.23, 3.4.13.3 | - | -
rxn00198: Isocitrate:NADP+ oxidoreductase (decarboxylating) | NADP + Isocitrate -> NADPH + CO2 + 2-Oxoglutarate | cytosol | 1.1.1.42 | - | -
rxn12053: 2'-deoxyribonucleoside-diphosphate:tryparedoxin-disulfide | H2O + 2'-Deoxyribonucleoside diphosphate + Tryparedoxin disulfide -> 2 H+ + Ribonucleoside diphosphate + Tryparedoxin | cytosol | 1.17.4.1 | - | -
rxn12054: 2'-deoxyribonucleoside-diphosphate:trypanothione-disulfide | TSH + Ribonucleoside diphosphate -> H2O + TSST + 2'-Deoxyribonucleoside diphosphate | cytosol | 1.17.4.1 | - | -